Organism: Tripterygium wilfordii
Source: MapMan bin assignment (PLAZA 5.0)

Genes assigned to this bin (2):
- TWI09G0110
- TWI53G0479

MapMan bin: Protein modification > phosphorylation > TKL protein kinase superfamily > RLCK-IX receptor-like protein kinase families > receptor-like protein kinase (RLCK-IXa)
Identifier: 18.4.1.39.1
Parent bin: Protein modification > phosphorylation > TKL protein kinase superfamily > RLCK-IX receptor-like protein kinase families
